ammonia assimilation cycle I

Organism: Oryza sativa japonica
Source: OryzaCyc PMN 17 (computationally predicted pathway/genome database)

Identifier: PWY-6963
Pathway class: Ammonia Assimilation
Part of: superpathway of ammonia assimilation (plants)
Sub-pathways: L-glutamine biosynthesis I; L-glutamate biosynthesis IV

Reaction steps:
[L-glutamine biosynthesis I]
1. ammonium + L-glutamate + ATP => H+ + L-glutamine + ADP + phosphate (EC 6.3.1.2; GLUTAMINESYN-RXN)
   enzyme: glutamine synthetase, encoded by Os03g0223400, Os03g0712800, Os02g0735200, Os04g0659100
[L-glutamate biosynthesis IV]
2. L-glutamine + 2-oxoglutarate + NADH + H+ => 2 L-glutamate + NAD+ (EC 1.4.1.14; GLUTAMATE-SYNTHASE-NADH-RXN)
   enzyme: glutamate synthase (NADH), encoded by Os01g0682001, Os05g0555600

Genes (6): Os03g0223400, Os03g0712800, Os02g0735200, Os04g0659100, Os01g0682001, Os05g0555600
